Photosynthesis > photophosphorylation > linear electron flow > ferredoxin electron carrier activities > NADP-reduction-targeted ferredoxin (Fd)
Digitaria exilis, MapMan bin assignment (PLAZA 5.0)

Identifier: 1.1.5.1.1
Parent bin: Photosynthesis > photophosphorylation > linear electron flow > ferredoxin electron carrier activities

Genes assigned to this bin (5):
Dexi6B01G0000310 Dexi6B01G0000300 Dexi9A01G0002050 Dexi6A01G0000490 Dexi6A01G0000510
